# Two-component system - Cedecea davisae
KEGG pathway cdav02020
Organism: Cedecea davisae (Prokaryotes > Bacteria > Enterobacteria > Cedecea)
Derived from the reference map by orthology, which does not show that the pathway is active here.
Only part of this genome's gene assignments is listed here.
Class: Environmental Information Processing > Signal transduction

Interactions and regulation (reference wiring, genes placed by orthology)
  Orthophosphate is linked to phoR (relation type not given).
  narL represses expression of frdA, frdC and frdD.
  narL induces expression of narI.
  pmrA induces expression of arnB.
  qseB induces expression of motA.
  glnD activates glnB.
  glnB activates glnL.
  glnL activates glnG by phosphorylation.
  glnG induces expression of glnA.
  Nitrogen is linked to glnL (relation type not given).
  cheA activates cheB by phosphorylation.

Genes
  frdA (ACG1VR_20965): succinate dehydrogenase flavoprotein subunit [K00244; EC 1.3.5.1]
  frdC (ACG1VR_20975): succinate dehydrogenase subunit C [K00246]
  frdD (ACG1VR_20980): succinate dehydrogenase subunit D [K00247]
  narI (ACG1VR_10175): nitrate reductase gamma subunit [K00374; EC 1.7.5.1, 1.7.99.-]
  cydX (ACG1VR_16775): cytochrome bd-I ubiquinol oxidase subunit X [K00424; EC 7.1.1.7]
  cheR (ACG1VR_09130): chemotaxis protein methyltransferase CheR [K00575; EC 2.1.1.80]
  glnD (ACG1VR_18975): [protein-PII] uridylyltransferase [K00990; EC 2.7.7.59]
  phoA (ACG1VR_18145): alkaline phosphatase [K01077; EC 3.1.3.1]
  glsB (ACG1VR_11480): glutaminase [K01425; EC 3.5.1.2]
  kdpF (ACG1VR_16870): potassium-transporting ATPase KdpF subunit [K01545]
  citF (ACG1VR_20195): citrate lyase subunit alpha / citrate CoA-transferase [K01643; EC 2.8.3.10]
  citE (ACG1VR_20200): citrate lyase subunit beta / citryl-CoA lyase [K01644; EC 4.1.3.34]
  wecB (ACG1VR_22195): UDP-N-acetylglucosamine 2-epimerase (non-hydrolysing) [K01791; EC 5.1.3.14]
  citC (ACG1VR_20210): [citrate (pro-3S)-lyase] ligase [K01910; EC 6.2.1.22]
  glnA (ACG1VR_22795): glutamine synthetase [K01915; EC 6.3.1.2]
  flgM (ACG1VR_14695): negative regulator of flagellin synthesis FlgM [K02398]
  motA (ACG1VR_09075): chemotaxis protein MotA [K02556]
  rpoN (ACG1VR_02075): RNA polymerase sigma-54 factor [K03092]
  cheA (ACG1VR_09085): two-component system, chemotaxis family, sensor kinase CheA [K03407; EC 2.7.13.3]
  cheB (ACG1VR_09135): two-component system, chemotaxis family, protein-glutamate methylesterase/glutaminase [K03412; EC 3.1.1.61, 3.5.1.44]
  csrA (ACG1VR_04095): carbon storage regulator [K03563]
  ACG1VR_18390: MBOAT family O-acyltransferase [K03739]
  glnB (ACG1VR_05170): nitrogen regulatory protein P-II 1 [K04751]
  degP (ACG1VR_18990): serine protease Do [K04771; EC 3.4.21.107]
  phoR (ACG1VR_18075): two-component system, OmpR family, phosphate regulon sensor histidine kinase PhoR [K07636; EC 2.7.13.3]
  ompR (ACG1VR_01230): two-component system, OmpR family, phosphate regulon response regulator OmpR [K07659]
  phoP (ACG1VR_14340): two-component system, OmpR family, response regulator PhoP [K07660]
  qseB (ACG1VR_02875): two-component system, OmpR family, response regulator QseB [K07666]
  narL (ACG1VR_10145): two-component system, NarL family, nitrate/nitrite response regulator NarL [K07684]
  glnL (ACG1VR_22800): two-component system, NtrC family, nitrogen regulation sensor histidine kinase GlnL [K07708; EC 2.7.13.3]
  glnG (ACG1VR_22805): two-component system, NtrC family, nitrogen regulation response regulator GlnG [K07712]
  glrR (ACG1VR_05165): two-component system, NtrC family, response regulator GlrR [K07715]
  pmrA (ACG1VR_02180): two-component system, OmpR family, response regulator BasR [K07771]
  arnB (ACG1VR_12950): UDP-4-amino-4-deoxy-L-arabinose-oxoglutarate aminotransferase [K07806; EC 2.6.1.87]
  gltK (ACG1VR_17075): glutamate/aspartate transport system permease protein [K10002]
  crp (ACG1VR_01440): CRP/FNR family transcriptional regulator, cyclic AMP receptor protein [K10914]
  tolC (ACG1VR_02825): outer membrane protein [K12340]
  wzc (ACG1VR_07715): tyrosine-protein kinase Etk/Wzc [K16692; EC 2.7.10.3]
  acrD (ACG1VR_06105): multidrug efflux pump [K18324]
  wzb (ACG1VR_07710): low molecular weight protein-tyrosine-phosphatase Wzb [K25307; EC 3.1.3.48]
